Multi-process regulation > circadian clock system > morning element regulation > repression factor (CHE)
Calamus simplicifolius, MapMan bin assignment (PLAZA 5.0)

Identifier: 27.1.5.3
Parent bin: Multi-process regulation > circadian clock system > morning element regulation

Genes assigned to this bin (5):
CALSI_Maker00050943, CALSI_Maker00016801, CALSI_Maker00009653, CALSI_Maker00007601, CALSI_Maker00030344
